Organism: Mesomycoplasma flocculare ATCC 27399. Proteins placed by automatic annotation (unreviewed entries).

Member: glycine hydroxymethyltransferase (EC 2.1.2.1). Genes: glyA (MYF_02095, A0A0A8E7C5)
  (6R)-5,10-methylene-5,6,7,8-tetrahydrofolate + glycine + H2O = (6S)-5,6,7,8-tetrahydrofolate + L-serine [RHEA:15481]

Pathway: tetrahydrofolate interconversion (one-carbon metabolism) in Mesomycoplasma flocculare ATCC 27399.
